Regulation of TP53 Activity through Acetylation

Organism: Schizosaccharomyces pombe
Source: Reactome R-SPO-6804758; GO: regulation of signal transduction by p53 class mediator (GO:1901796)

Inferred computationally, by protein orthology, from the curated human pathway; names of forms and residue numbers follow that pathway's proteins.

References, PMID: 22682249, 17189187, 20228809, 25799988, 23431171, 20660729, 17189186, 16839880, 11099047

Parent pathway: Regulation of TP53 Activity
Contains the pathways:
- PI5P Regulates TP53 Acetylation

Steps:

Step 1. AKT phosphorylates KAT6A
Equation: ATP + KAT6A:ING5:MEAF6:BRPF1,(2,3) → ADP + p-T369-KAT6A:ING5:MEAF6:BRPF1,(2,3)
Compartment: nucleoplasm
Catalysed by: Active AKT, protein serine/threonine kinase activity (EC 2.7.11.-)
Where:
  KAT6A:ING5:MEAF6:BRPF1,(2,3) = complex of Homologues of ING5, nto1(1-1214), eaf6, Homologues of KAT6A
  Homologues of ING5 = any of ING5 (png1), ING5 (png2)
  Homologues of KAT6A = any of KAT6A (mst1), KAT6A (mst2)
  p-T369-KAT6A:ING5:MEAF6:BRPF1,(2,3) = complex of Homologues of ING5, nto1(1-1214), eaf6, Homologues of p-T369-KAT6A
  Homologues of p-T369-KAT6A = any of p-T369-KAT6A (mst1), p-T369-KAT6A (mst2)
  p-T369-KAT6A (mst1): with O-phospho-L-threonine at 369
  p-T369-KAT6A (mst2): with O-phospho-L-threonine at 369
  Active AKT = any of Homologues of p-T308,S473-AKT1, p-T309,S474-AKT2 (sck1), Homologues of p-T305,S472-AKT3
  Homologues of p-T308,S473-AKT1 = any of p-T308,S473-AKT1 (sck1), p-T308,S473-AKT1 (sck2)
  p-T308,S473-AKT1 (sck1): with O-phospho-L-threonine at 308, O-phospho-L-serine at 473
  p-T308,S473-AKT1 (sck2): with O-phospho-L-threonine at 308, O-phospho-L-serine at 473
  p-T309,S474-AKT2 (sck1): with O-phospho-L-threonine at 309, O-phospho-L-serine at 474
  Homologues of p-T305,S472-AKT3 = any of p-T305,S472-AKT3 (sck1), p-T305,S472-AKT3 (sck2)
  p-T305,S472-AKT3 (sck1): with O-phospho-L-threonine at 305, O-phospho-L-serine at 472
  p-T305,S472-AKT3 (sck2): with O-phospho-L-threonine at 305, O-phospho-L-serine at 472
References, PMID: 23431171

Members (sub-pathways included) (13): byr1, eaf6, its3, mst1, mst2, nto1, pin1, png1, png2, sck1, sck2, skh1, wis1